# Protein modification > phosphorylation > TKL protein kinase superfamily > receptor-like protein kinase (RLCK-XV)

Organism: Amborella trichopoda
Source: MapMan bin assignment (PLAZA 5.0)

Genes assigned to this bin (3):
- ATR0800G059
- ATR0580G187
- ATR0661G254

Identifier: 18.4.1.44
Parent bin: Protein modification > phosphorylation > TKL protein kinase superfamily
